Organism: Lupinus albus
Source: MapMan bin assignment (PLAZA 5.0)

Genes assigned to this bin (6):
Lalb_Chr05g0218861, Lalb_Chr09g0328071, Lalb_Chr11g0066421, Lalb_Chr11g0066431, Lalb_Chr16g0384391, Lalb_Chr25g0281701

MapMan bin: Lipid metabolism > fatty acid biosynthesis > fatty acid desaturation > delta-9 stearoyl-ACP desaturase
Identifier: 5.1.7.2
Parent bin: Lipid metabolism > fatty acid biosynthesis > fatty acid desaturation
